Organism: Citrus clementina
Source: MapMan bin assignment (PLAZA 5.0)

Genes assigned to this bin (1):
- LOC18045352 (sedoheptulose-1,7-bisphosphatase, chloroplastic)

MapMan bin: Photosynthesis > calvin cycle > sedoheptulose-1,7-bisphosphatase
Identifier: 1.2.8
Parent bin: Photosynthesis > calvin cycle
